Protein biosynthesis > translation initiation > Pre-Initiation Complex (PIC) module > eIF3 mRNA-to-PIC binding complex > component eIF3e
Zoysia japonica ssp. nagirizaki, MapMan bin assignment (PLAZA 5.0)

Identifier: 17.4.1.3.5
Parent bin: Protein biosynthesis > translation initiation > Pre-Initiation Complex (PIC) module > eIF3 mRNA-to-PIC binding complex

Genes assigned to this bin (1):
- Zjn_sc00120.1.g00230.1.sm.mkhc
